Siroheme biosynthesis in Agarivorans albus MKT 106

Class: Porphyrin-containing compound metabolism. Proteins placed by automatic annotation (unreviewed entries).

Other members. Genes: AALB_2578 (R9PMJ8), AALB_0301 (R9PQ22)
